Organism: Oropetium thomaeum
Source: MapMan bin assignment (PLAZA 5.0)

Component SNAPC1 (1):
Ot_Chr10_g18158

Component SNAPC3/SRD2 (1):
Ot_Chr3_g12669

Component SNAPC4 (1):
Ot_Chr7_g22513

MapMan bin: RNA biosynthesis > RNA polymerase II-dependent transcription > transcription initiation > SNAP snRNA transcription factor complex
Identifier: 15.3.3.7
Parent bin: RNA biosynthesis > RNA polymerase II-dependent transcription > transcription initiation
Child terms with annotated genes: RNA biosynthesis > RNA polymerase II-dependent transcription > transcription initiation > SNAP snRNA transcription factor complex > component SNAPC1 (1); RNA biosynthesis > RNA polymerase II-dependent transcription > transcription initiation > SNAP snRNA transcription factor complex > component SNAPC3/SRD2 (1); RNA biosynthesis > RNA polymerase II-dependent transcription > transcription initiation > SNAP snRNA transcription factor complex > component SNAPC4 (1)
